Putrescine biosynthesis via agmatine pathway in Enterococcus florum

Class: Amine and polyamine biosynthesis. Proteins placed by automatic annotation (unreviewed entries).

Sub-pathway: putrescine from N-carbamoylputrescine (transferase route)
Step 1 of 1: putrescine carbamoyltransferase (EC 2.1.3.6). Genes: ptcA_4 (NRIC_32480, A0A4P5PB42)
  carbamoyl phosphate + putrescine = N-carbamoylputrescine + phosphate + H(+) [RHEA:21936]
